CTP biosynthesis via salvage pathway in Winogradskyella ouciana

Class: Pyrimidine metabolism. Proteins placed by automatic annotation (unreviewed entries).

Sub-pathway: CTP from cytidine
Step 1 of 3: uridine/cytidine kinase (EC 2.7.1.48). Genes: F1003_12235 (A0A7K1GGU8)
  cytidine + ATP = CMP + ADP + H(+) [RHEA:24674]
  uridine + ATP = UMP + ADP + H(+) [RHEA:16825]
